Drug metabolism - cytochrome P450 in Tepidimonas charontis
Subsystem of Tepidimonas_charontis (FreilichLab/Supplementary_methanogenesis), a genome-scale metabolic model of Tepidimonas charontis. It holds 4 reactions and 2 genes.
The model file names no subsystems; reactions are grouped by the subsystem or pathway that their identifiers have in BiGG, VMH, KEGG or MetaCyc, so a group may be only a fragment of its pathway.

1. 4-hydroxy-5-phenyltetrahydro-1,3-oxazin-2-one:NAD+ oxidoreductase (rxn11838_c0), EC 1.1.1.1
   4-Hydroxy-5-phenyltetrahydro-1,3-oxazin-2-one + NAD ⇌ H+ + 5-Phenyl-1,3-oxazinane-2,4-dione + NADH  (cytosol_0)
   Genes: fig_6666666_941700_peg_2086

2. 4 glutathionyl cyclophosphamide hydrolase (rxn11808_c0), EC 2.5.1.18
   GSH + Aldophosphamide ⇌ 4-Glutathionyl cyclophosphamide + H2O  (cytosol_0)
   Genes: fig_6666666_941700_peg_197

3. 2-phenyl-1,3-propanediol monocarbamate:NAD+ oxidoreductase (rxn11834_c0), EC 1.1.1.1
   2-Phenyl-1,3-propanediol monocarbamate + NAD ⇌ H+ + 3-Carbamoyl-2-phenylpropionaldehyde + NADH  (cytosol_0)
   Genes: fig_6666666_941700_peg_2086

4. alcophosphamide:NAD+ oxidoreductase (rxn11809_c0), EC 1.1.1.1
   H+ + Aldophosphamide + NADH ⇌ NAD + Alcophosphamide  (cytosol_0)
   Genes: fig_6666666_941700_peg_2086